Organism: Chitinivibrio alkaliphilus ACht1. Proteins placed by automatic annotation (unreviewed entries).

Sub-pathway: 5-aminolevulinate from L-glutamyl-tRNA(Glu)
Step 1 of 2: glutamyl-tRNA reductase (EC 1.2.1.70). Genes: hemA (CALK_0494, U7DAE5)
  (S)-4-amino-5-oxopentanoate + tRNA(Glu) + NADP(+) = L-glutamyl-tRNA(Glu) + NADPH + H(+) [RHEA:12344]

Pathway: protoporphyrin-IX biosynthesis (porphyrin-containing compound metabolism) in Chitinivibrio alkaliphilus ACht1.
